One subsystem of EMBL GEMs Spiribacter salinus M19 40, a genome-scale metabolic model of Spiribacter salinus M19 40: 34 reactions and 16 genes.
The model file names no subsystems; reactions are grouped by the subsystem or pathway that their identifiers have in BiGG, VMH, KEGG or MetaCyc, so a group may be only a fragment of its pathway.

reaction | equation | compartment | EC | gene rule | PMID
Acetyl-CoA acyltransferase (hexadecanoyl-CoA), (r) | 3-Oxooctadecanoyl-CoA + CoA ⇌ Acetyl-CoA + Palmitoyl-CoA (n-C16:0CoA) | cytosol | - | - | -
Acetyl-CoA C-acetyltransferase | 2 Acetyl-CoA ⇌ Acetoacetyl-CoA + CoA | cytosol | 2.3.1.9 | WP_016352831.1 | -
3-hydroxyacyl-CoA dehydrogenase (acetoacetyl-CoA) | Acetoacetyl-CoA + H+ + NADH ⇌ (S)-3-Hydroxybutanoyl-CoA + NAD+ | cytosol | 1.1.1.35 | - | -
3-hydroxyacyl-CoA dehydratase (3-hydroxybutanoyl-CoA) | (S)-3-Hydroxybutanoyl-CoA ⇌ Crotonoyl-CoA + H2O | cytosol | 4.2.1.55 | WP_016353414.1 | -
Acetyl-CoA C-acyltransferase (hexanoyl-CoA) (r) | Acetyl-CoA + Hexanoyl-CoA (n-C6:0CoA) ⇌ 3-Oxooctanoyl-CoA + CoA | cytosol | 2.3.1.9 | - | -
Acetyl-CoA C-acyltransferase (octanoyl-CoA) (r) | Acetyl-CoA + Octanoyl-CoA (n-C8:0CoA) ⇌ 3-Oxodecanoyl-CoA + CoA | cytosol | 2.3.1.9 | - | -
3-hydroxyacyl-CoA dehydrogenase (3-oxodecanoyl-CoA) | 3-Oxodecanoyl-CoA + H+ + NADH ⇌ (S)-3-Hydroxydecanoyl-CoA + NAD+ | cytosol | 1.1.1.35 | - | -
3-hydroxyacyl-CoA dehydratase (3-hydroxydecanoyl-CoA) | (S)-3-Hydroxydecanoyl-CoA ⇌ Trans-Dec-2-enoyl-CoA + H2O | cytosol | 4.2.1.74 | WP_016353414.1 | -
Acyl-CoA dehydrogenase (decanoyl-CoA) | Decanoyl-CoA (n-C10:0CoA) + FAD ⇌ Trans-Dec-2-enoyl-CoA + FADH2 | cytosol | 1.3.99.3 | - | -
Acetyl-CoA C-acyltransferase (dodecanoyl-CoA) (r) | Acetyl-CoA + Dodecanoyl-CoA (n-C12:0CoA) ⇌ 3-Oxotetradecanoyl-CoA + CoA | cytosol | 2.3.1.9 | - | -
3-hydroxyacyl-CoA dehydrogenase (3-oxotetradecanoyl-CoA) | 3-Oxotetradecanoyl-CoA + H+ + NADH ⇌ (S)-3-Hydroxytetradecanoyl-CoA + NAD+ | cytosol | 1.1.1.35 | - | -
3-hydroxyacyl-CoA dehydratase (3-hydroxytetradecanoyl-CoA) | (S)-3-Hydroxytetradecanoyl-CoA ⇌ H2O + Trans-Tetradec-2-enoyl-CoA | cytosol | 4.2.1.74 | WP_016353414.1 | -
3-cis-2-trans-enoyl-CoA isomerase | Tetradecenoyl-CoA (n-C14:1CoA) ⇌ Trans-Tetradec-2-enoyl-CoA | cytosol | 5.3.3.8 | WP_016353414.1 | -
Acetyl-CoA C-acyltransferase (tetradecanoyl-CoA) (r) | Acetyl-CoA + Tetradecanoyl-CoA (n-C14:0CoA) ⇌ 3-Oxohexadecanoyl-CoA + CoA | cytosol | 2.3.1.9 | - | -
Acetyl-CoA carboxylase | Acetyl-CoA + ATP + Bicarbonate → ADP + H+ + Malonyl-CoA + Phosphate | cytosol | 6.4.1.2 | WP_016352528.1 and WP_016352529.1 and WP_016353285.1 and WP_016353690.1 | -
Malonyl-CoA-ACP transacylase | Acyl carrier protein + Malonyl-CoA ⇌ CoA + Malonyl-[acyl-carrier protein] | cytosol | 2.3.1.86 | WP_016353215.1 or (WP_016353213.1 and WP_016353215.1) | -
Fatty acid biosynthesis (n-C12:0) | Acetoacetyl-ACP + 14 H+ + 4 Malonyl-[acyl-carrier protein] + 10 NADPH → 4 Acyl carrier protein + 4 CO2 + Dodecanoyl-ACP (n-C12:0ACP) + 5 H2O + 10 NADP+ | cytosol | - | (WP_016352976.1 and WP_016353195.1 and WP_016353212.1 and WP_016353214.1) or (WP_016352976.1 and WP_016353212.1 and WP_016353214.1 and WP_016353290.1) | -
Acetyl-CoA ACP transacylase | Acyl carrier protein + Acetyl-CoA ⇌ Acetyl-ACP + CoA | cytosol | 2.3.1.86 | WP_016352448.1 or WP_016353194.1 or WP_016353212.1 or WP_016353216.1 or (WP_016353213.1 and WP_016353216.1) | -
Beta-ketoacyl-ACP synthase | Acetyl-ACP + H+ + Malonyl-[acyl-carrier protein] → Acyl carrier protein + Acetoacetyl-ACP + CO2 | cytosol | 2.3.1.86 | WP_016352448.1 or WP_016353194.1 or WP_016353212.1 | -
Fatty acid biosynthesis (n-C14:0) | Acetoacetyl-ACP + 17 H+ + 5 Malonyl-[acyl-carrier protein] + 12 NADPH → 5 Acyl carrier protein + 5 CO2 + 6 H2O + Myristoyl-ACP (n-C14:0ACP) + 12 NADP+ | cytosol | - | (WP_016352976.1 and WP_016353195.1 and WP_016353212.1 and WP_016353214.1) or (WP_016352976.1 and WP_016353212.1 and WP_016353214.1 and WP_016353290.1) | -
Fatty acid biosynthesis (n-C16:0) | Acetoacetyl-ACP + 20 H+ + 6 Malonyl-[acyl-carrier protein] + 14 NADPH → 6 Acyl carrier protein + 6 CO2 + 7 H2O + 14 NADP+ + Palmitoyl-ACP (n-C16:0ACP) | cytosol | - | (WP_016352976.1 and WP_016353195.1 and WP_016353212.1 and WP_016353214.1) or (WP_016352976.1 and WP_016353212.1 and WP_016353214.1 and WP_016353290.1) | -
3-hydroxy-myristoyl-ACP synthesis | Dodecanoyl-ACP (n-C12:0ACP) + 2 H+ + Malonyl-[acyl-carrier protein] + NADPH → (R)-3-Hydroxytetradecanoyl-[acyl-carrier protein] + Acyl carrier protein + CO2 + NADP+ | cytosol | - | WP_016353212.1 and WP_016353214.1 | -
Beta-ketoacyl-ACP synthase (2) | Acetyl-CoA + H+ + Malonyl-[acyl-carrier protein] → Acetoacetyl-ACP + CO2 + CoA | cytosol | 2.3.1.180 | WP_016352448.1 or WP_016353212.1 or WP_016353216.1 | -
Malonyl-ACP decarboxylase | H+ + Malonyl-[acyl-carrier protein] → Acetyl-ACP + CO2 | cytosol | 4.1.1.87 | WP_016352448.1 or WP_016353194.1 or WP_016353212.1 | -
Acyl-CoA dehydrogenase (hexanoyl-CoA) | FAD + Hexanoyl-CoA (n-C6:0CoA) ⇌ FADH2 + Trans-Hex-2-enoyl-CoA | cytosol | 1.3.99.3 | - | -
3-hydroxyacyl-CoA dehydratase (3-hydroxyhexanoyl-CoA) | (S)-3-Hydroxyhexanoyl-CoA ⇌ H2O + Trans-Hex-2-enoyl-CoA | cytosol | 4.2.1.74 | WP_016353414.1 | -
Acyl-CoA dehydrogenase (octadecanoyl-CoA) | FAD + Stearoyl-CoA (n-C18:0CoA) ⇌ FADH2 + Trans-Octadec-2-enoyl-CoA | cytosol | - | - | -
3-cis-2-trans-enoyl-CoA isomerase | Octadecenoyl-CoA (n-C18:1CoA) ⇌ Trans-Octadec-2-enoyl-CoA | cytosol | 5.3.3.8 | WP_016353414.1 | -
3-hydroxyacyl-CoA dehydratase (3-hydroxyoctadecanoyl-CoA) | (S)-3-Hydroxyoctadecanoyl-CoA ⇌ H2O + Trans-Octadec-2-enoyl-CoA | cytosol | 4.2.1.134 | WP_016353414.1 | -
3-cis-2-trans-enoyl-CoA isomerase | Hexadecenoyl-CoA (n-C16:1CoA) ⇌ Trans-Hexadec-2-enoyl-CoA | cytosol | 5.3.3.8 | WP_016353414.1 | -
3-hydroxyacyl-CoA dehydratase (3-hydroxyhexadecanoyl-CoA) | (S)-3-Hydroxyhexadecanoyl-CoA ⇌ H2O + Trans-Hexadec-2-enoyl-CoA | cytosol | 4.2.1.74 | WP_016353414.1 | -
3-hydroxyacyl-CoA dehydrogenase (3-oxohexanoyl-CoA) | 3-Oxohexanoyl-CoA + H+ + NADH ⇌ (S)-3-Hydroxyhexanoyl-CoA + NAD+ | cytosol | 1.1.1.35 | - | -
3-hydroxyacyl-CoA dehydrogenase (3-oxohexadecanoyl-CoA) | (S)-3-Hydroxyhexadecanoyl-CoA + NAD+ → 3-Oxohexadecanoyl-CoA + H+ + NADH | cytosol | 1.1.1.35 | - | -
3-hydroxyacyl-CoA dehydrogenase (3-oxooctadecanoyl-CoA), peroxisomal | 3-Oxooctadecanoyl-CoA + H+ + NADH ⇌ (S)-3-Hydroxyoctadecanoyl-CoA + NAD+ | cytosol | 1.1.1.35 | - | -

Subsystem: Membrane Lipid Metabolism